CTP biosynthesis via de novo pathway in Branchiostoma lanceolatum

Class: Pyrimidine metabolism. Proteins placed by automatic annotation (unreviewed entries).

Sub-pathway: CTP from UDP
Step 2 of 2: CTP synthase (glutamine hydrolyzing) (EC 6.3.4.2). Genes: CTPS1 (BLAG_LOCUS541, A0A8J9V7H2)
  UTP + L-glutamine + ATP + H2O = CTP + L-glutamate + ADP + phosphate + 2 H(+) [RHEA:26426]
